Purine salvage in Profundibacter amoris BAR1

Genome GCF_003544895.1 (Alphaproteobacteria); 5 of 5 orthologous groups present.

- DeoD, Purine-nucleoside phosphorylase (COG0813; EC 2.4.2.1): BAR1_RS14325 (WP_118944495.1, 234 aa)
  (1) a purine D-ribonucleoside + phosphate = a purine nucleobase + alpha-D-ribose 1-phosphate. (2) a purine 2'-deoxy-D-ribonucleoside + phosphate = a purine nucleobase + 2-deoxy-alpha-D-ribose 1-phosphate
- XapA, Purine nucleoside phosphorylase (COG0005; EC 2.4.2.1): BAR1_RS13945 (WP_118943586.1, 291 aa)
  (1) a purine D-ribonucleoside + phosphate = a purine nucleobase + alpha-D-ribose 1-phosphate. (2) a purine 2'-deoxy-D-ribonucleoside + phosphate = a purine nucleobase + 2-deoxy-alpha-D-ribose 1-phosphate
- Apt, Adenine/guanine phosphoribosyltransferases (COG0503; EC 2.4.2.7): BAR1_RS03595 (WP_118941750.1, 176 aa)
  AMP + diphosphate = 5-phospho-alpha-D-ribose 1-diphosphate + adenine
- HptA, Hypoxanthine-guanine phosphoribosyltransferase (COG0634; EC 2.4.2.8): BAR1_RS08205 (WP_118942571.1, 178 aa)
  IMP + diphosphate = hypoxanthine + 5-phospho-alpha-D-ribose 1-diphosphate
- Hpt1, Hypoxanthine phosphoribosyltransferase (COG2236; EC  2.4.2.8;EC 2.4.2.22): BAR1_RS09840 (WP_118942860.1, 167 aa)
  IMP + diphosphate = hypoxanthine + 5-phospho-alpha-D-ribose 1-diphosphate; XMP + diphosphate = xanthine + 5-phospho-alpha-D-ribose 1-diphosphate
